GMP biosynthesis in Microbacterium mangrovi

Class: Purine metabolism. Proteins placed by automatic annotation (unreviewed entries).

Sub-pathway: GMP from XMP (L-Gln route)
Step 1 of 1: GMP synthase (glutamine-hydrolyzing) (EC 6.3.5.2). Genes: guaA (LK09_00580, A0A0B2A9N7)
  XMP + L-glutamine + ATP + H2O = GMP + L-glutamate + AMP + diphosphate + 2 H(+) [RHEA:11680]
